A KEGG organism pathway
Organism: Leptospira mayottensis (Prokaryotes > Bacteria > Spirochaetota > Leptospira)
Derived from the reference map by orthology, which does not show that the pathway is active here.

## Reactions
* Sphingomyelin => N-Acylsphingosine. Sphingomyelin + H2O <=> N-Acylsphingosine + Choline phosphate (R02541, EC 3.1.4.12). Catalysed by sphingomyelin phosphodiesterase: sph (DPV73_02445), sph (DPV73_03790), sph (DPV73_03930).
* Digalactosylceramide => Galactosylceramide. Digalactosylceramide + H2O <=> Galactosylceramide + D-Galactose (R04019, EC 3.2.1.22). Catalysed by alpha-galactosidase: DPV73_00570.
* alpha-D-Galactosyl-(1->4)-beta-D-galactosyl-(1->4)-beta-D-glucosyl-(1<->1)-ceramide => Lactosylceramide. alpha-D-Galactosyl-(1->4)-beta-D-galactosyl-(1->4)-beta-D-glucosyl-(1<->1)-ceramide + H2O <=> D-Galactose + Lactosylceramide (R03618, EC 3.2.1.22). Catalysed by alpha-galactosidase: DPV73_00570.

This pathway is Sphingolipid metabolism - Leptospira mayottensis.
KEGG pathway lmay00600
Class: Metabolism > Lipid metabolism
